One subsystem of Roseitalea-porphyridii (paromita98/RECONSTRUCTION-OF-GENOME-SCALE-METABOLIC-MODEL), a genome-scale metabolic model of Roseitalea porphyridii: 48 reactions and 13 genes.

reaction | equation | compartment | EC | gene rule | PMID
ATP phosphohydrolase (protein-secreting) | H2O + ATP -> Phosphate + H+ + ADP | cytosol | 7.1.2.2, 3.6.3.14 | NZ_CP036532_1_3359788_3361308 or NZ_CP036532_1_3384736_3383213 or NZ_CP036532_1_2027939_2026866 or NZ_CP036532_1_2214343_2213303 or NZ_CP036532_1_268346_266868 or NZ_CP036532_1_2923051_2921999 or NZ_CP036532_1_2980533_2982134 or NZ_CP036532_1_407909_407160 or NZ_CP036532_1_642434_641370 | -
NAD+ phosphohydrolase | H2O + NAD -> 2 H+ + AMP + Nicotinamide ribonucleotide | cytosol | 3.6.1.9, 3.6.1.19 | NZ_CP036532_1_2759122_2758496 | -
ATP:2'-deoxy-5-hydroxymethylcytidine-5'-diphosphate phosphotransferase | ATP + 2'-Deoxy-5-hydroxymethylcytidine-5'-diphosphate <-> ADP + 2'-Deoxy-5-hydroxymethylcytidine-5'-triphosphate | cytosol | 2.7.4.6 | NZ_CP036532_1_1356073_1356492 | -
ATP:UDP phosphotransferase | ATP + UDP <-> ADP + UTP | cytosol | 2.7.4.6 | NZ_CP036532_1_1356073_1356492 | -
UTP phosphohydrolase | H2O + UTP -> Phosphate + H+ + UDP | cytosol | 3.6.1.15 | - | -
Uridine triphosphate pyrophosphohydrolase | H2O + UTP -> PPi + 2 H+ + UMP | cytosol | 3.6.1.9, 3.6.1.19 | NZ_CP036532_1_2759122_2758496 | -
FAD nucleotidohydrolase | H2O + FAD -> 2 H+ + AMP + FMN | cytosol | 3.6.1.9, 3.6.1.19 | NZ_CP036532_1_2759122_2758496 | -
UDP-glucose glucophosphohydrolase | H2O + UDP-glucose -> 2 H+ + UMP + Glucose-1-phosphate | cytosol | 3.6.1.9, 3.6.1.19 | NZ_CP036532_1_2759122_2758496 | -
ATP:GDP phosphotransferase | ATP + GDP <-> ADP + GTP | cytosol | 2.7.4.6 | NZ_CP036532_1_1356073_1356492 | -
GTP phosphohydrolase (vesicle-releasing) | H2O + GTP -> Phosphate + H+ + GDP | cytosol | 3.6.1.15 | - | -
GTP diphosphohydrolase (diphosphate-forming) | H2O + GTP -> PPi + 2 H+ + GMP | cytosol | 3.6.1.9, 3.6.1.19 | NZ_CP036532_1_2759122_2758496 | -
3'-phosphoadenylyl-sulfate sulfohydrolase | H2O + 3-phosphoadenylylsulfate -> 2 H+ + Adenosine 3-5-bisphosphate + Sulfate | cytosol | 3.6.1.9, 3.6.1.19 | NZ_CP036532_1_2759122_2758496 | -
Thiamin diphosphate phosphohydrolase | H2O + TPP -> Phosphate + 2 H+ + Thiamine phosphate | cytosol | 3.6.1.15 | - | -
ATP:dTMP phosphotransferase | H+ + ATP + dTMP <-> ADP + dTDP | cytosol | 2.7.4.12, 2.7.4.13, 2.7.4.9 | NZ_CP036532_1_1837467_1836829 | -
ATP:dTDP phosphotransferase | ATP + dTDP <-> ADP + TTP | cytosol | 2.7.4.6 | NZ_CP036532_1_1356073_1356492 | -
NUCLEOSIDE-TRIPHOSPHATASE-RXN | H2O + TTP -> Phosphate + H+ + dTDP | cytosol | 3.6.1.15 | - | -
XTP pyrophosphohydrolase | H2O + XTP -> PPi + 2 H+ + XMP | cytosol | 3.6.1.9, 3.6.1.19 | NZ_CP036532_1_2759122_2758496 | -
Deamino-NAD+ nucleotidohydrolase | H2O + Deamido-NAD -> 2 H+ + AMP + Nicotinate ribonucleotide | cytosol | 3.6.1.9, 3.6.1.19 | NZ_CP036532_1_2759122_2758496 | -
Dephospho-CoA nucleotidohydrolase | H2O + Dephospho-CoA -> 2 H+ + AMP + Phosphopantetheine | cytosol | 3.6.1.9, 3.6.1.19 | NZ_CP036532_1_2759122_2758496 | -
Dinucleotide nucleotidohydrolase | H2O + Dinucleotide -> 2 Mononucleotide | cytosol | 3.6.1.9, 3.6.1.19 | NZ_CP036532_1_2759122_2758496 | -
nucleoside-triphosphatase (XTP) | H2O + XTP -> Phosphate + H+ + XDP | cytosol | 3.6.1.15 | - | -
inosine triphosphate pyrophosphatase | H2O + 6-Thioinosine-5'-triphosphate -> PPi + H+ + 6-Thioinosine 5'-monophosphate | cytosol | 3.6.1.9, 3.6.1.19 | NZ_CP036532_1_2759122_2758496 | -
ATP:nucleoside-diphosphate phosphotransferase | ATP + NDP <-> ADP + NTP | cytosol | 2.7.4.6 | NZ_CP036532_1_1356073_1356492 | -
NTP phosphohydrolase | H2O + NTP -> Phosphate + H+ + NDP | cytosol | 3.6.1.15 | - | -
CTP phosphohydrolase | H2O + CTP -> Phosphate + H+ + CDP | cytosol | 3.6.1.15 | - | -
ATP:CDP phosphotransferase | ATP + CDP <-> ADP + CTP | cytosol | 2.7.4.6 | NZ_CP036532_1_1356073_1356492 | -
2'-Deoxycytidine diphosphate:oxidized-thioredoxin 2'-oxidoreductase | CDP + trdrd -> H2O + dCDP + trdox | cytosol | 1.17.4.1 | NZ_CP036532_1_1651838_1648530 | -
ATP:dCDP phosphotransferase | ATP + dCDP <-> ADP + dCTP | cytosol | 2.7.4.6 | NZ_CP036532_1_1356073_1356492 | -
nucleoside triphosphate phosphohydrolase | H2O + dCTP -> Phosphate + H+ + dCDP | cytosol | 3.6.1.15 | - | -
2'-Deoxyribonucleoside diphosphate:oxidized-thioredoxin 2'-oxidoreductase | H2O + trdox + 2'-Deoxyribonucleoside diphosphate <-> trdrd + Ribonucleoside diphosphate | cytosol | 1.17.4.1 | NZ_CP036532_1_1651838_1648530 | -
2'-Deoxyadenosine 5'-diphosphate:oxidized-thioredoxin 2'-oxidoreductase | ADP + trdrd -> H2O + dADP + trdox | cytosol | 1.17.4.1 | NZ_CP036532_1_1651838_1648530 | -
ATP:dADP phosphotransferase | ATP + dADP <-> ADP + dATP | cytosol | 2.7.4.6 | NZ_CP036532_1_1356073_1356492 | -
nucleoside triphosphate phosphohydrolase | H2O + dATP -> Phosphate + H+ + dADP | cytosol | 3.6.1.15 | - | -
2'-Deoxyguanosine 5'-diphosphate:oxidized-thioredoxin 2'-oxidoreductase | GDP + trdrd -> H2O + dGDP + trdox | cytosol | 1.17.4.1 | NZ_CP036532_1_1651838_1648530 | -
ATP:dGDP phosphotransferase | ATP + dGDP <-> ADP + dGTP | cytosol | 2.7.4.6 | NZ_CP036532_1_1356073_1356492 | -
2'-Deoxyguanosine 5'-triphosphate diphosphohydrolase | H2O + dGTP -> PPi + 2 H+ + dGMP | cytosol | 3.6.1.9, 3.6.1.19 | NZ_CP036532_1_2759122_2758496 | -
nucleoside triphosphate phosphohydrolase | H2O + dGTP -> Phosphate + H+ + dGDP | cytosol | 3.6.1.15 | - | -
2'-Deoxyuridine 5'-diphosphate:oxidized-thioredoxin 2'-oxidoreductase | UDP + trdrd -> H2O + dUDP + trdox | cytosol | 1.17.4.1 | NZ_CP036532_1_1651838_1648530 | -
ATP:dUMP phosphotransferase | H+ + ATP + dUMP <-> ADP + dUDP | cytosol | 2.7.4.12, 2.7.4.13, 2.7.4.9 | NZ_CP036532_1_1837467_1836829 | -
ATP:dUDP phosphotransferase | ATP + dUDP <-> ADP + dUTP | cytosol | 2.7.4.6 | NZ_CP036532_1_1356073_1356492 | -
dUTP nucleotidohydrolase | H2O + dUTP -> PPi + 2 H+ + dUMP | cytosol | 3.6.1.9, 3.6.1.19 | NZ_CP036532_1_2759122_2758496 | -
dUTP nucleotidohydrolase | H2O + dUTP -> Phosphate + H+ + dUDP | cytosol | 3.6.1.15 | - | -
ITP phosphohydrolase | H2O + ITP -> Phosphate + H+ + IDP | cytosol | 3.6.1.15 | - | -
ATP:IDP phosphotransferase | ATP + IDP <-> ADP + ITP | cytosol | 2.7.4.6 | NZ_CP036532_1_1356073_1356492 | -
Inosine 5'-triphosphate pyrophosphohydrolase | H2O + ITP -> PPi + 2 H+ + IMP | cytosol | 3.6.1.9, 3.6.1.19 | NZ_CP036532_1_2759122_2758496 | -
ATP:dIDP phosphotransferase | ATP + dIDP <-> ADP + dITP | cytosol | 2.7.4.6 | NZ_CP036532_1_1356073_1356492 | -
2'-Deoxyinosine-5'-triphosphate pyrophosphohydrolase | H2O + dITP -> PPi + 2 H+ + dIMP | cytosol | 3.6.1.9, 3.6.1.19 | NZ_CP036532_1_2759122_2758496 | -
nucleoside-triphosphatase (dITP) | H2O + dITP -> Phosphate + H+ + dIDP | cytosol | 3.6.1.15 | - | -

Subsystem: pyrimidine deoxyribonucleotides de novo biosynthesis III